Organism: Zapornia atra. Proteins placed by automatic annotation (unreviewed entries).

Member: tetrahydrofolate synthase (EC 6.3.2.17). Genes: Fpgs (ZAPATR_R06050, A0A7L3FB46)
  (6S)-5,6,7,8-tetrahydrofolyl-(gamma-L-Glu)(n) + L-glutamate + ATP = (6S)-5,6,7,8-tetrahydrofolyl-(gamma-L-Glu)(n+1) + ADP + phosphate + H(+) [RHEA:10580]

Pathway: tetrahydrofolylpolyglutamate biosynthesis (cofactor biosynthesis) in Zapornia atra.
